# Pyruvate metabolism - Flavobacterium plurextorum
KEGG pathway fplu00620
Organism: Flavobacterium plurextorum (Prokaryotes > Bacteria > Bacteroidota > Flavobacterium)
The steps and any description are KEGG's general ones. This genome's genes are matched to them by orthology.
Class: Metabolism > Carbohydrate metabolism

Pyruvate oxidation, pyruvate => acetyl-CoA (module M00307, complete in this genome):
1) Pyruvate + Thiamin diphosphate => 2-(alpha-Hydroxyethyl)thiamine diphosphate. Pyruvate + Thiamin diphosphate <=> 2-(alpha-Hydroxyethyl)thiamine diphosphate + CO2 (R00014, EC 1.2.4.1). Catalysed by pyruvate dehydrogenase E1 component subunit alpha: pdhA (NLG42_07470); pyruvate dehydrogenase E1 component subunit beta: NLG42_07095.
2) 2-(alpha-Hydroxyethyl)thiamine diphosphate + Enzyme N6-(lipoyl)lysine <=> [Dihydrolipoyllysine-residue acetyltransferase] S-acetyldihydrolipoyllysine + Thiamin diphosphate (R03270, EC 1.2.4.1). Catalysed by pyruvate dehydrogenase E1 component subunit alpha: pdhA; pyruvate dehydrogenase E1 component subunit beta: NLG42_07095.
3) [Dihydrolipoyllysine-residue acetyltransferase] S-acetyldihydrolipoyllysine <=> Acetyl-CoA + Enzyme N6-(dihydrolipoyl)lysine. Acetyl-CoA + Enzyme N6-(dihydrolipoyl)lysine <=> CoA + [Dihydrolipoyllysine-residue acetyltransferase] S-acetyldihydrolipoyllysine (R02569, EC 2.3.1.12). Catalysed by pyruvate dehydrogenase E2 component (dihydrolipoyllysine-residue acetyltransferase): NLG42_07465.
  Alternative to steps 1-3: Pyruvate => Acetyl-CoA. Pyruvate + CoA + NAD+ <=> Acetyl-CoA + CO2 + NADH + H+ (R00209, EC 1.2.1.104). Catalysed by pyruvate dehydrogenase E1 component subunit alpha: pdhA; pyruvate dehydrogenase E1 component subunit beta: NLG42_07095; dihydrolipoyl dehydrogenase: lpdA (NLG42_22530), lpdA (NLG42_10965); pyruvate dehydrogenase E2 component (dihydrolipoyllysine-residue acetyltransferase): NLG42_07465.
4) Enzyme N6-(dihydrolipoyl)lysine <=> Enzyme N6-(lipoyl)lysine. Enzyme N6-(dihydrolipoyl)lysine + NAD+ <=> Enzyme N6-(lipoyl)lysine + NADH + H+ (R07618, EC 1.8.1.4). Catalysed by dihydrolipoyl dehydrogenase: lpdA.

Phosphate acetyltransferase-acetate kinase pathway, acetyl-CoA => acetate (module M00579, complete in this genome):
1) Acetyl-CoA <=> Acetyl phosphate. Acetyl-CoA + Orthophosphate <=> CoA + Acetyl phosphate (R00230, EC 2.3.1.8). Catalysed by phosphate acetyltransferase: pta (NLG42_14440).
2) Acetyl phosphate <=> Acetate. ATP + Acetate <=> ADP + Acetyl phosphate (R00315, EC 2.7.2.1). Catalysed by acetate kinase: NLG42_14445.

CAM (Crassulacean acid metabolism), dark (module M00168, complete in this genome):
1) Phosphoenolpyruvate + CO2 => Oxaloacetate. Orthophosphate + Oxaloacetate <=> H2O + Phosphoenolpyruvate + CO2 (R00345, EC 4.1.1.31). Catalysed by phosphoenolpyruvate carboxylase: NLG42_16705.
2) Oxaloacetate <=> (S)-Malate. (S)-Malate + NAD+ <=> Oxaloacetate + NADH + H+ (R00342, EC 1.1.1.37). Catalysed by malate dehydrogenase: mdh (NLG42_11800).

Further reactions:
  (S)-Malate <=> Pyruvate + CO2. (S)-Malate + NADP+ <=> Pyruvate + CO2 + NADPH + H+ (R00216, EC 1.1.1.40). Catalysed by malate dehydrogenase (oxaloacetate-decarboxylating)(NADP+): NLG42_07985.
  Phosphoenolpyruvate => Pyruvate. ATP + Pyruvate <=> ADP + Phosphoenolpyruvate (R00200, EC 2.7.1.40). Catalysed by pyruvate kinase: pyk (NLG42_05470).
  Acetate <=> Acetyl adenylate. ATP + Acetate <=> Diphosphate + Acetyl adenylate (R00316, EC 6.2.1.1). Catalysed by acetyl-CoA synthetase: acs (NLG42_15795).
  Acetyl adenylate <=> Acetyl-CoA. Acetyl adenylate + CoA <=> AMP + Acetyl-CoA (R00236, EC 6.2.1.1). Catalysed by acetyl-CoA synthetase: acs.
  Acetyl-CoA => Acetoacetyl-CoA. 2 Acetyl-CoA <=> CoA + Acetoacetyl-CoA (R00238, EC 2.3.1.9). Catalysed by acetyl-CoA C-acetyltransferase: NLG42_21860, NLG42_22145.
  Acetyl-CoA => (S)-Malate. (S)-Malate + CoA <=> Acetyl-CoA + H2O + Glyoxylate (R00472, EC 2.3.3.9). Catalysed by malate synthase: aceB (NLG42_08440).
  Acetyl-CoA => Malonyl-CoA. ATP + Acetyl-CoA + HCO3- <=> ADP + Orthophosphate + Malonyl-CoA (R00742, EC 6.4.1.2). Catalysed by acetyl-CoA carboxylase, biotin carboxylase subunit: accC (NLG42_02970); acetyl-CoA carboxylase carboxyl transferase subunit alpha: NLG42_00210; acetyl-CoA carboxylase carboxyl transferase subunit beta: accD (NLG42_07020); acetyl-CoA carboxylase biotin carboxyl carrier protein: accB (NLG42_02975).
  Acetyl-CoA => alpha-Isopropylmalate. alpha-Isopropylmalate + CoA <=> Acetyl-CoA + 3-Methyl-2-oxobutanoic acid + H2O (R01213, EC 2.3.3.13). Catalysed by 2-isopropylmalate synthase: NLG42_15755.
  (R)-Lactate <=> Pyruvate. (R)-Lactate + NAD+ <=> Pyruvate + NADH + H+ (R00704, EC 1.1.1.28). Catalysed by D-lactate dehydrogenase: NLG42_09895.
  Oxaloacetate <=> Phosphoenolpyruvate. ATP + Oxaloacetate <=> ADP + Phosphoenolpyruvate + CO2 (R00341, EC 4.1.1.49). Catalysed by phosphoenolpyruvate carboxykinase (ATP): pckA (NLG42_06530).
  Phosphoenolpyruvate => Pyruvate. Nucleoside triphosphate + Pyruvate <=> NDP + Phosphoenolpyruvate (R02320, EC 2.7.1.40). Catalysed by pyruvate kinase: pyk.
  (S)-Malate <=> Fumarate. (S)-Malate <=> Fumarate + H2O (R01082, EC 4.2.1.2). Catalysed by fumarate hydratase, class I: NLG42_04175; fumarate hydratase, class II: fumC (NLG42_22945).
  (S)-Malate <=> Oxaloacetate. (S)-Malate + FAD <=> Oxaloacetate + FADH2 (R01257, EC 1.1.5.4). Catalysed by malate dehydrogenase (quinone): NLG42_13105.
  Ethanol <=> Acetaldehyde. Ethanol + NADP+ <=> Acetaldehyde + NADPH + H+ (R00746, EC 1.1.1.2). Catalysed by alcohol dehydrogenase (NADP+): NLG42_15300.
  Acetaldehyde <=> Acetate. Acetaldehyde + NAD+ + H2O <=> Acetate + NADH + H+ (R00710, EC 1.2.1.3). Catalysed by aldehyde dehydrogenase (NAD+): NLG42_22660.
  Acetaldehyde <=> Acetate. Acetaldehyde + NADP+ + H2O <=> Acetate + NADPH + H+ (R00711, EC 1.2.1.-). Catalysed by aldehyde dehydrogenase: NLG42_16480.
  Ethanol <=> Acetaldehyde. Ethanol + NAD+ <=> Acetaldehyde + NADH + H+ (R00754, EC 1.1.1.1). Catalysed by alcohol dehydrogenase, propanol-preferring: NLG42_18680, adhP (NLG42_16485).
  (R)-S-Lactoylglutathione => (R)-Lactate. (R)-S-Lactoylglutathione + H2O <=> Glutathione + (R)-Lactate (R01736, EC 3.1.2.6). Catalysed by hydroxyacylglutathione hydrolase: NLG42_23510.

Modules complete in this genome:
  Phosphate acetyltransferase-acetate kinase pathway, acetyl-CoA => acetate (M00579)
  CAM (Crassulacean acid metabolism), dark (M00168)
  Pyruvate oxidation, pyruvate => acetyl-CoA (M00307)
